Pathway: Streptomycin biosynthesis - Pseudomonas asiatica
KEGG pathway pasi00521
Organism: Pseudomonas asiatica (Prokaryotes > Bacteria > other Gammaproteobacteria > Pseudomonas)
Genes are placed on KEGG's reference pathway by orthology. The organism may not use every step.
Class: Metabolism > Biosynthesis of other secondary metabolites

Streptomycin is an aminocyclitol-aminoglycoside antibiotic produced by Streptomyces griseus. Streptomycin consists of aminocyclitol (streptidine), 6-deoxyhexose (streptose), and N-methyl-L-glucosamine moieties, which are formed by independent biosynthetic pathways. All of the moieties are derived from D-glucose. The streptidine moiety is synthesized via myo-inositol, which is then oxidized at C-1 and transaminated to give scyllo-inosamine. After phosphorylation, the compound is transamidinated by arginine. The same procedure is repeated at the C-3 position. The streptose moiety is made from D-glucose via a dTDP-glucose pathway. The exact biosynthetic route for the N-methyl-L-glucosamine moiety is unknown, though the biosynthetic gene cluster have been proposed.

dTDP-L-Rha biosynthesis, Glc-1P => dTDP-L-Rha (module M00793, complete in this genome):
(1) D-Glucose 1-phosphate => dTDP-glucose. dTTP + D-Glucose 1-phosphate <=> Diphosphate + dTDP-glucose (R02328, EC 2.7.7.24). Catalysed by glucose-1-phosphate thymidylyltransferase: rfbA (LG197_12020).
(2) dTDP-glucose => dTDP-4-oxo-6-deoxy-D-glucose. dTDP-glucose <=> dTDP-4-oxo-6-deoxy-D-glucose + H2O (R06513, EC 4.2.1.46). Catalysed by dTDP-glucose 4,6-dehydratase: rfbB (LG197_12030).
(3) dTDP-4-oxo-6-deoxy-D-glucose <=> dTDP-4-dehydro-beta-L-rhamnose (R06514, EC 5.1.3.13). Catalysed by dTDP-4-dehydrorhamnose 3,5-epimerase: rfbC (LG197_06425), rfbC (LG197_12015).
(4) dTDP-4-dehydro-beta-L-rhamnose => dTDP-L-rhamnose. dTDP-L-rhamnose + NADP+ <=> dTDP-4-dehydro-beta-L-rhamnose + NADPH + H+ (R02777, EC 1.1.1.133). Catalysed by dTDP-4-dehydrorhamnose reductase: LG197_07685, rfbD (LG197_12025).

Further reactions:
- D-Glucose 1-phosphate <=> D-Glucose 6-phosphate (R08639, EC 5.4.2.2). Catalysed by phosphoglucomutase: pgm (LG197_20960); phosphomannomutase / phosphoglucomutase: LG197_04295, LG197_11995.
- 1D-myo-Inositol 3-phosphate => myo-Inositol. 1D-myo-Inositol 3-phosphate + H2O <=> myo-Inositol + Orthophosphate (R01187, EC 3.1.3.25). Catalysed by myo-inositol-1(or 4)-monophosphatase: suhB (LG197_09720), LG197_22500.
- D-Glucose => D-Glucose 6-phosphate. ATP + D-Glucose <=> ADP + D-Glucose 6-phosphate (R00299, EC 2.7.1.2). Catalysed by glucokinase: LG197_10385.

Compounds on the reference map, across all species:
D-Glucose; D-Glucose 6-phosphate; D-Glucose 1-phosphate; myo-Inositol; Streptomycin; dTDP-4-dehydro-beta-L-rhamnose; 2,4,6/3,5-Pentahydroxycyclohexanone; dTDP-glucose; Streptidine 6-phosphate; Streptomycin 6-phosphate; 1-Amino-1-deoxy-scyllo-inositol; Dihydrostreptomycin 6-phosphate; 1-Amino-1-deoxy-scyllo-inositol 4-phosphate; 1-Guanidino-1-deoxy-scyllo-inositol 4-phosphate; 1D-1-Guanidino-3-amino-1,3-dideoxy-scyllo-inositol; dTDP-L-rhamnose; dTDP-L-dihydrostreptose; 1D-myo-Inositol 3-phosphate; 1-Guanidino-1-deoxy-scyllo-inositol; 1D-1-Guanidino-1-deoxy-3-dehydro-scyllo-inositol; O-(1->4)-alpha-L-Dihydrostreptosyl-streptidine 6-phosphate; NDP-N-methyl-L-glucosamine; N1-Amidinostreptamine 6-phosphate; dTDP-4-oxo-6-deoxy-D-glucose

Modules complete in this genome:
- dTDP-L-Rha biosynthesis, Glc-1P => dTDP-L-Rha (M00793)

Related pathways:
- Polyketide sugar unit biosynthesis
